# Carbohydrate metabolism > sucrose metabolism > regulation of sucrose/starch partitioning

Organism: Oryza sativa Kitaake
Source: MapMan bin assignment (PLAZA 5.0)

Carbohydrate metabolism > sucrose metabolism > regulation of sucrose/starch partitioning > bifunctional 6-phosphofructo-2-kinase and fructose-2,6-bisphosphatase (2):
OsKitaake05g048700, OsKitaake03g142000

Identifier: 3.1.5
Parent bin: Carbohydrate metabolism > sucrose metabolism
Child terms with annotated genes: Carbohydrate metabolism > sucrose metabolism > regulation of sucrose/starch partitioning > bifunctional 6-phosphofructo-2-kinase and fructose-2,6-bisphosphatase (2)
